L-leucine biosynthesis in Rhizobium azibense

Class: Amino-acid biosynthesis. Proteins placed by automatic annotation (unreviewed entries).

Sub-pathway: L-leucine from 3-methyl-2-oxobutanoate
Step 1 of 4: 2-isopropylmalate synthase (EC 2.3.3.13). Genes: leuA (EV130_1053, A0A4R3QTR3)
  3-methyl-2-oxobutanoate + acetyl-CoA + H2O = (2S)-2-isopropylmalate + CoA + H(+) [RHEA:21524]
Step 2 of 4: 3-isopropylmalate dehydratase (EC 4.2.1.33). Genes: leuD (EV130_10787, A0A4R3RL89), leuC (EV130_107256, A0A4R3RNG9)
  (2R,3S)-3-isopropylmalate = (2S)-2-isopropylmalate [RHEA:32287]
Step 3 of 4: 3-isopropylmalate dehydrogenase (EC 1.1.1.85). Genes: leuB (EV130_10786, A0A4R3QTY5)
  (2R,3S)-3-isopropylmalate + NAD(+) = 4-methyl-2-oxopentanoate + CO2 + NADH [RHEA:32271]
Step 4 of 4: branched-chain-amino-acid transaminase (EC 2.6.1.42). Genes: ilvE (EV130_10557, A0A4V2VBL9)
  L-leucine + 2-oxoglutarate = 4-methyl-2-oxopentanoate + L-glutamate [RHEA:18321]
  L-valine + 2-oxoglutarate = 3-methyl-2-oxobutanoate + L-glutamate [RHEA:24813]
  L-isoleucine + 2-oxoglutarate = (S)-3-methyl-2-oxopentanoate + L-glutamate [RHEA:24801]
